# Amino acid metabolism > biosynthesis > glutamate family > glutamate-derived amino acids

Organism: Quercus lobata
Source: MapMan bin assignment (PLAZA 5.0)

Amino acid metabolism > biosynthesis > glutamate family > glutamate-derived amino acids > ornithine (8):
LOC115953225, LOC115969110, LOC115971501, LOC115989739, QL09p012946, QL09p013305, QL12p005631, WIN1

Amino acid metabolism > biosynthesis > glutamate family > glutamate-derived amino acids > arginine (7):
OTC LOC115964040 CARB CARA LOC115964039 QL10p011683 LOC115959665

Amino acid metabolism > biosynthesis > glutamate family > glutamate-derived amino acids > gamma-aminobutyrate (GABA) (5):
LOC115979288, LOC115976019, LOC115963209, QL02p060185, LOC115981637

Amino acid metabolism > biosynthesis > glutamate family > glutamate-derived amino acids > proline (5):
QL08p061656, DELTA-OAT, QL08p061661, P5CR, QL07p028781

Identifier: 4.1.1.1
Parent bin: Amino acid metabolism > biosynthesis > glutamate family
Child terms with annotated genes: Amino acid metabolism > biosynthesis > glutamate family > glutamate-derived amino acids > ornithine (8); Amino acid metabolism > biosynthesis > glutamate family > glutamate-derived amino acids > arginine (7); Amino acid metabolism > biosynthesis > glutamate family > glutamate-derived amino acids > gamma-aminobutyrate (GABA) (5); Amino acid metabolism > biosynthesis > glutamate family > glutamate-derived amino acids > proline (5)
